Nicotinate and nicotinamide metabolism - Brevundimonas vitis
KEGG pathway bvit00760
Organism: Brevundimonas vitis (Prokaryotes > Bacteria > Alphaproteobacteria > Brevundimonas)
Genes are placed on KEGG's reference pathway by orthology. The organism may not use every step.
Class: Metabolism > Metabolism of cofactors and vitamins

NAD biosynthesis, aspartate => quinolinate => NAD (module M00115, complete in this genome)
Step 1: L-Aspartate => Iminoaspartate. L-Aspartate + Oxygen <=> Iminoaspartate + Hydrogen peroxide (R00481, EC 1.4.3.16). Catalysed by L-aspartate oxidase: JIP62_10690.
Step 2: Iminoaspartate => Quinolinate. Quinolinate + 2 H2O + Orthophosphate <=> Iminoaspartate + Glycerone phosphate (R04292, EC 2.5.1.72). Catalysed by quinolinate synthase: nadA (JIP62_10680).
Step 3: Quinolinate => Nicotinate D-ribonucleotide. Nicotinate D-ribonucleotide + Diphosphate + CO2 <=> Quinolinate + 5-Phospho-alpha-D-ribose 1-diphosphate (R03348, EC 2.4.2.19). Catalysed by nicotinate-nucleotide pyrophosphorylase (carboxylating): nadC (JIP62_10695).
Step 4: Nicotinate D-ribonucleotide <=> Deamino-NAD+. ATP + Nicotinate D-ribonucleotide <=> Diphosphate + Deamino-NAD+ (R03005, EC 2.7.7.18). Catalysed by nicotinate-nucleotide adenylyltransferase: JIP62_10860.
Step 5: Deamino-NAD+ => NAD+. ATP + Deamino-NAD+ + L-Glutamine + H2O <=> AMP + Diphosphate + NAD+ + L-Glutamate (R00257, EC 6.3.5.1). Catalysed by NAD+ synthase (glutamine-hydrolysing): JIP62_10305.

Further reactions
- Succinate semialdehyde => Succinate. Succinate semialdehyde + NAD+ + H2O <=> Succinate + NADH + H+ (R00713, EC 1.2.1.16). Catalysed by succinate-semialdehyde dehydrogenase / glutarate-semialdehyde dehydrogenase: JIP62_10895, JIP62_11175.
- Succinate semialdehyde => Succinate. Succinate semialdehyde + NADP+ + H2O <=> Succinate + NADPH + H+ (R00714, EC 1.2.1.16, 1.2.1.79). Catalysed by succinate-semialdehyde dehydrogenase / glutarate-semialdehyde dehydrogenase: JIP62_10895, JIP62_11175.
- Nicotinate D-ribonucleotide => Nicotinate D-ribonucleoside. Nicotinate D-ribonucleotide + H2O <=> Nicotinate D-ribonucleoside + Orthophosphate (R03346, EC 3.1.3.5). Catalysed by 5'/3'-nucleotidase: surE (JIP62_14685).
- Deamino-NAD+ => Nicotinate D-ribonucleotide. Deamino-NAD+ + H2O <=> AMP + Nicotinate D-ribonucleotide (R03004, EC 3.6.1.22, 3.6.1.9). Catalysed by NAD+ diphosphatase: nudC (JIP62_08300); nucleoside triphosphate diphosphatase: mazG (JIP62_02865).
- NAD+ => Nicotinamide D-ribonucleotide. NAD+ + H2O <=> AMP + Nicotinamide D-ribonucleotide (R00103, EC 3.6.1.22, 3.6.1.9). Catalysed by NAD+ diphosphatase: nudC; nucleoside triphosphate diphosphatase: mazG.
- Nicotinamide D-ribonucleotide <=> NAD+. ATP + Nicotinamide D-ribonucleotide <=> Diphosphate + NAD+ (R00137, EC 2.7.7.18). Catalysed by nicotinate-nucleotide adenylyltransferase: JIP62_10860.
- NAD+ => NADP+. ATP + NAD+ <=> ADP + NADP+ (R00104, EC 2.7.1.23). Catalysed by NAD+ kinase: JIP62_04030.
- NAD+ => Nicotinamide. NAD+ + Histone N6-acetyl-L-lysine + H2O <=> Nicotinamide + Histone-L-lysine + O-Acetyl-ADP-ribose + H+ (R10633, EC 2.3.1.286). Catalysed by NAD-dependent protein deacetylase/lipoamidase: JIP62_06045.
- NAD+ => Nicotinamide. NAD+ + Protein N6-acetyl-L-lysine + H2O <=> Nicotinamide + Protein lysine + O-Acetyl-ADP-ribose + H+ (R10634, EC 2.3.1.286). Catalysed by NAD-dependent protein deacetylase/lipoamidase: JIP62_06045.
- NAD+ <=> NADP+. NADPH + NAD+ + H+ <=> NADP+ + NADH + H+ (R13176, EC 7.1.1.1). Catalysed by proton-translocating NAD(P)+ transhydrogenase subunit alpha: JIP62_04610, JIP62_04620; proton-translocating NAD(P)+ transhydrogenase subunit beta: JIP62_04600.
- Nicotinamide D-ribonucleotide => Nicotinate D-ribonucleotide. Nicotinamide D-ribonucleotide + H2O <=> Nicotinate D-ribonucleotide + Ammonia (R02322, EC 3.5.1.42). Catalysed by nicotinamide-nucleotide amidase: JIP62_02915.
- Nicotinamide D-ribonucleotide => Nicotinamide-beta-riboside. Nicotinamide D-ribonucleotide + H2O <=> Nicotinamide-beta-riboside + Orthophosphate (R02323, EC 3.1.3.5). Catalysed by 5'/3'-nucleotidase: surE.

Modules complete in this genome
- NAD biosynthesis, aspartate => quinolinate => NAD (M00115)
